A KEGG organism pathway
Organism: Methanoculleus chikugoensis (Prokaryotes > Archaea > Methanobacteriota > Methanoculleus)
Genes are placed on KEGG's reference pathway by orthology. The organism may not use every step.
Only part of this genome's gene assignments is listed here.

## Genes
* psmA (MchiMG62_18690): proteasome subunit alpha [K03432; EC 3.4.25.1]
* psmB (MchiMG62_13620): proteasome subunit beta [K03433; EC 3.4.25.1]

The pathway described above: Proteasome - Methanoculleus chikugoensis
KEGG pathway mchk03050
Class: Genetic Information Processing > Folding, sorting and degradation
